Organism: Sphingobacterium nematocida. Proteins placed by automatic annotation (unreviewed entries).

Member: N-acetylmuramic acid 6-phosphate etherase (EC 4.2.1.126). Genes: murQ (SAMN05660841_01866, A0A1T5D9X3)
  N-acetyl-D-muramate 6-phosphate + H2O = N-acetyl-D-glucosamine 6-phosphate + (R)-lactate [RHEA:26410]

Pathway: N-acetylmuramate degradation (amino-sugar metabolism) in Sphingobacterium nematocida.
